CNOT1: predicted functional interactions
Reactome functional interaction network. Organism: Homo sapiens.

- CNOT1 has a predicted functional interaction (classifier score) with ATXN1L (0.90), CAPRIN1 (0.89), CUL3 (0.92), DDX3X (0.93), DDX6 (0.96), FHL2 (0.88), LSM14A (0.93), NANOS2 (0.93), PUM1 (0.96), RC3H2 (0.91), SAMD4B (0.88), SERBP1 (0.89), SND1 (0.89), SQSTM1 (0.88), TNRC6C (0.93), TRIM28 (0.88), XPO1 (0.89), XRN1 (0.91), ZC3HAV1 (0.88), ZFP36 (0.91).